L-proline degradation into L-glutamate in Spirosoma foliorum

Class: Amino-acid degradation. Proteins placed by automatic annotation (unreviewed entries).

Sub-pathway: L-glutamate from L-proline
Step 2 of 2: L-glutamate gamma-semialdehyde dehydrogenase (EC 1.2.1.88). Genes: pruA (H3H32_30190, A0A7G5GTG8)
  L-glutamate 5-semialdehyde + NAD(+) + H2O = L-glutamate + NADH + 2 H(+) [RHEA:30235]
